# Phytohormone action > cytokinin > perception and signal transduction > A-type ARR response negative regulator

Organism: Beta vulgaris
Source: MapMan bin assignment (PLAZA 5.0)

Genes assigned to this bin (6):
EL10Ac2g02808, EL10Ac1g01032, EL10Ac6g13110, EL10Ac2g02807, EL10Ac5g10850, EL10Ac3g07201

Identifier: 11.4.2.5
Parent bin: Phytohormone action > cytokinin > perception and signal transduction
